MapMan bin: Redox homeostasis > low-molecular-weight scavengers > ascorbate biosynthesis > GDP-L-galactose phosphorylase (VTC2/5)
Species: Ostreococcus lucimarinus
Database: MapMan bin assignment (Mercator4 X4, Ensembl Plants 39)
Identifier: 10.3.1.5
Parent bin: Redox homeostasis > low-molecular-weight scavengers > ascorbate biosynthesis

Genes assigned to this bin (1):
- OSTLU_3702 (predicted protein)
